CMP-3-deoxy-D-manno-octulosonate biosynthesis in Marinimicrobium koreense

Class: Nucleotide-sugar biosynthesis. Proteins placed by automatic annotation (unreviewed entries).

Sub-pathway: CMP-3-deoxy-D-manno-octulosonate from 3-deoxy-D-manno-octulosonate and CTP
Step 1 of 1: 3-deoxy-manno-octulosonate cytidylyltransferase (EC 2.7.7.38). Genes: kdsB (EDC38_0893, A0A3N1NN80)
  3-deoxy-alpha-D-manno-oct-2-ulosonate + CTP = CMP-3-deoxy-beta-D-manno-octulosonate + diphosphate [RHEA:23448]
